Mismatch repair - Zymobacter palmae
KEGG pathway zpl03430
Organism: Zymobacter palmae (Prokaryotes > Bacteria > other Gammaproteobacteria > Zymobacter)
Genes are placed on KEGG's reference pathway by orthology. The organism may not use every step.
Class: Genetic Information Processing > Replication and repair

[Genes]
ZBT109_1798: mismatch repair ATPase [K03555]
ZBT109_1866: DNA mismatch repair enzyme [K03572]
ZBT109_0077: superfamily I DNA and RNA helicases [K03657; EC 5.6.2.4]
ZBT109_1971: superfamily I DNA and RNA helicases [K03657; EC 5.6.2.4]
ZBT109_0441: exonuclease I [K01141; EC 3.1.11.1]
ZBT109_1758: exonuclease VII, large subunit [K03601; EC 3.1.11.6]
ZBT109_0186: exonuclease VII small subunit [K03602; EC 3.1.11.6]
ZBT109_0461: single-stranded DNA-specific exonuclease [K07462; EC 3.1.-.-]
ZBT109_0341: single-stranded DNA-binding protein [K03111]
ZBT109_1241: single-stranded DNA-binding protein [K03111]
ZBT109_1682: single-stranded DNA-binding protein [K03111]
ZBT109_0748: DNA polymerase III, alpha subunit [K02337; EC 2.7.7.7]
ZBT109_0002: DNA polymerase sliding clamp subunit [K02338; EC 2.7.7.7]
ZBT109_0628: DNA polymerase III, gamma/tau subunits [K02343; EC 2.7.7.7]
ZBT109_1275: DNA polymerase III, delta subunit [K02340; EC 2.7.7.7]
ZBT109_1973: ATPase [K02341; EC 2.7.7.7]
ZBT109_1310: DNA polymerase III, epsilon subunit [K02342; EC 2.7.7.7]
ZBT109_1311: DNA polymerase III, epsilon subunit [K02342; EC 2.7.7.7]
ZBT109_1834: DNA polymerase III, chi subunit [K02339; EC 2.7.7.7]
ZBT109_1772: NAD-dependent DNA ligase [K01972; EC 6.5.1.2]
ZBT109_1679: site-specific DNA methylase [K06223; EC 2.1.1.72]
ZBT109_2604: DNA adenine methylase [K06223; EC 2.1.1.72]
